EMBL GEMs Roseivivax atlanticus 22II s10s: Purine and Pyrimidine Biosynthesis
Organism: Roseivivax atlanticus 22II s10s
20 reactions and 18 genes.
The model file names no subsystems; reactions are grouped by the subsystem or pathway that their identifiers have in BiGG, VMH, KEGG or MetaCyc, so a group may be only a fragment of its pathway.

1. Adenylosuccinate synthase, EC 6.3.4.4
   L-Aspartate + GTP + IMP → N6-(1,2-Dicarboxyethyl)-AMP + GDP + 2 H+ + Phosphate  (cytosol)
   Genes: WP_043845558.1

2. Adenylsuccinate lyase, EC 4.3.2.2
   N6-(1,2-Dicarboxyethyl)-AMP ⇌ AMP + Fumarate  (cytosol)
   Genes: WP_043841390.1

3. Adenylosuccinate lyase, EC 4.3.2.2
   (S)-2-[5-Amino-1-(5-phospho-D-ribosyl)imidazole-4-carboxamido]succinate ⇌ 5-Amino-1-(5-Phospho-D-ribosyl)imidazole-4-carboxamide + Fumarate  (cytosol)
   Genes: WP_043841390.1

4. Phosphoribosylaminoimidazolecarboxamide formyltransferase, EC 2.1.2.3
   10-Formyltetrahydrofolate + 5-Amino-1-(5-Phospho-D-ribosyl)imidazole-4-carboxamide ⇌ 5-Formamido-1-(5-phospho-D-ribosyl)imidazole-4-carboxamide + 5,6,7,8-Tetrahydrofolate  (cytosol)
   Genes: WP_043845308.1

5. IMP cyclohydrolase, EC 3.5.4.10
   H2O + IMP ⇌ 5-Formamido-1-(5-phospho-D-ribosyl)imidazole-4-carboxamide  (cytosol)
   Genes: WP_043845308.1

6. Phosphoribosylglycinamide formyltransferase, EC 2.1.2.2
   10-Formyltetrahydrofolate + N1-(5-Phospho-D-ribosyl)glycinamide ⇌ N2-Formyl-N1-(5-phospho-D-ribosyl)glycinamide + H+ + 5,6,7,8-Tetrahydrofolate  (cytosol)
   Genes: WP_043841047.1

7. Phosphoribosylformylglycinamidine synthase, EC 6.3.5.3
   ATP + N2-Formyl-N1-(5-phospho-D-ribosyl)glycinamide + L-Glutamine + H2O → ADP + 2-(Formamido)-N1-(5-phospho-D-ribosyl)acetamidine + L-Glutamate + H+ + Phosphate  (cytosol)
   Genes: WP_043841662.1

8. Phosphoribosylaminoimidazole synthase, EC 6.3.3.1
   ATP + 2-(Formamido)-N1-(5-phospho-D-ribosyl)acetamidine → ADP + 5-amino-1-(5-phospho-D-ribosyl)imidazole + 2 H+ + Phosphate  (cytosol)
   Genes: WP_043841045.1

9. Aspartate carbamoyltransferase, EC 2.1.3.2
   L-Aspartate + Carbamoyl phosphate → N-Carbamoyl-L-aspartate + H+ + Phosphate  (cytosol)
   Genes: WP_043842045.1

10. Dihydroorotase, EC 3.5.2.3
   (S)-Dihydroorotate + H2O ⇌ N-Carbamoyl-L-aspartate + H+  (cytosol)
   Genes: WP_043841678.1 or WP_043842041.1

11. CTP synthase (glutamine), EC 6.3.4.2
   ATP + L-Glutamine + H2O + UTP → ADP + CTP + L-Glutamate + 2 H+ + Phosphate  (cytosol)
   Genes: WP_043845566.1

12. Dihydoorotic acid dehydrogenase (quinone8)
   (S)-Dihydroorotate + Ubiquinone-8 → Orotate + Ubiquinol-8  (cytosol)

13. Orotate phosphoribosyltransferase, EC 2.4.2.10
   Orotidine 5'-phosphate + Diphosphate ⇌ Orotate + 5-Phospho-alpha-D-ribose 1-diphosphate  (cytosol)
   Genes: WP_043841679.1

14. Glutamine phosphoribosyldiphosphate amidotransferase, EC 2.4.2.14
   L-Glutamine + H2O + 5-Phospho-alpha-D-ribose 1-diphosphate → L-Glutamate + Diphosphate + 5-Phospho-beta-D-ribosylamine  (cytosol)
   Genes: WP_043841927.1

15. Phosphoribosylglycinamide synthase, EC 6.3.4.13
   ATP + Glycine + 5-Phospho-beta-D-ribosylamine ⇌ ADP + N1-(5-Phospho-D-ribosyl)glycinamide + H+ + Phosphate  (cytosol)
   Genes: WP_043841045.1 or WP_043845790.1

16. IMP dehydrogenase, EC 1.1.1.205
   H2O + IMP + NAD+ → H+ + NADH + Xanthosine 5'-phosphate  (cytosol)
   Genes: WP_043841561.1 or WP_043847464.1

17. GMP synthase, EC 6.3.5.2
   ATP + Ammonium + Xanthosine 5'-phosphate → AMP + GMP + 2 H+ + Diphosphate  (cytosol)
   Genes: WP_043841637.1

18. GMP synthase, EC 6.3.5.2
   ATP + L-Glutamine + H2O + Xanthosine 5'-phosphate → AMP + L-Glutamate + GMP + 2 H+ + Diphosphate  (cytosol)
   Genes: WP_043841637.1

19. Orotidine-5'-phosphate decarboxylase, EC 4.1.1.23
   H+ + Orotidine 5'-phosphate → CO2 + UMP  (cytosol)
   Genes: WP_043847073.1

20. Phosphoribosylaminoimidazolesuccinocarboxamide synthase, EC 6.3.2.6
   5-amino-1-(5-phospho-D-ribosyl)imidazole-4-carboxylate + L-Aspartate + ATP → (S)-2-[5-Amino-1-(5-phospho-D-ribosyl)imidazole-4-carboxamido]succinate + ADP + H+ + Phosphate  (cytosol)
   Genes: WP_043841543.1